N-acetylmuramate degradation in Corallococcus carmarthensis

Class: Amino-sugar metabolism. Proteins placed by automatic annotation (unreviewed entries).

Member: N-acetylmuramic acid 6-phosphate etherase (EC 4.2.1.126). Genes: murQ (D7X32_43915, A0A3A8JRQ6)
  N-acetyl-D-muramate 6-phosphate + H2O = N-acetyl-D-glucosamine 6-phosphate + (R)-lactate [RHEA:26410]
